MapMan bin: RNA processing > RNA surveillance > mRNA deadenylation-dependent decay
Species: Phyllostachys edulis
Database: MapMan bin assignment (PLAZA 5.0)
Identifier: 16.4.2
Parent bin: RNA processing > RNA surveillance
Child terms with annotated genes: RNA processing > RNA surveillance > mRNA deadenylation-dependent decay > mRNA deadenylation (24); RNA processing > RNA surveillance > mRNA deadenylation-dependent decay > mRNA decapping complex (15); RNA processing > RNA surveillance > mRNA deadenylation-dependent decay > exoribonuclease (XRN4) (2); RNA processing > RNA surveillance > mRNA deadenylation-dependent decay > XRN4-exoribonuclease cofactor (LARP1) (2); RNA processing > RNA surveillance > mRNA deadenylation-dependent decay > mRNA decay factor (PAT1) (8); RNA processing > RNA surveillance > mRNA deadenylation-dependent decay > mRNA helicase (DHH1/DDX6) (6); RNA processing > RNA surveillance > mRNA deadenylation-dependent decay > exoribonuclease (SOV) (2)

RNA processing > RNA surveillance > mRNA deadenylation-dependent decay > mRNA deadenylation (24):
- PH02Gene01653
- PH02Gene02412
- PH02Gene02932
- PH02Gene04000
- PH02Gene05562
- PH02Gene13654
- PH02Gene14177
- PH02Gene16346
- PH02Gene18939
- PH02Gene19435
- PH02Gene22884
- PH02Gene23062
- PH02Gene29570
- PH02Gene29571
- PH02Gene31986
- PH02Gene32524
- PH02Gene33869
- PH02Gene34372
- PH02Gene35416
- PH02Gene40295
- PH02Gene40669
- PH02Gene41683
- PH02Gene44925
- PH02Gene49008

RNA processing > RNA surveillance > mRNA deadenylation-dependent decay > mRNA decapping complex (15):
- PH02Gene05839
- PH02Gene08159
- PH02Gene08324
- PH02Gene11443
- PH02Gene13279
- PH02Gene13975
- PH02Gene16427
- PH02Gene19666
- PH02Gene19927
- PH02Gene24870
- PH02Gene26000
- PH02Gene28025
- PH02Gene35704
- PH02Gene36027
- PH02Gene43554

RNA processing > RNA surveillance > mRNA deadenylation-dependent decay > exoribonuclease (XRN4) (2):
PH02Gene11871 PH02Gene06721

RNA processing > RNA surveillance > mRNA deadenylation-dependent decay > XRN4-exoribonuclease cofactor (LARP1) (2):
PH02Gene42156, PH02Gene18469

RNA processing > RNA surveillance > mRNA deadenylation-dependent decay > mRNA decay factor (PAT1) (8):
- PH02Gene00737
- PH02Gene36087
- PH02Gene38126
- PH02Gene12853
- PH02Gene08490
- PH02Gene33493
- PH02Gene37455
- PH02Gene23865

RNA processing > RNA surveillance > mRNA deadenylation-dependent decay > mRNA helicase (DHH1/DDX6) (6):
PH02Gene02071, PH02Gene09748, PH02Gene14887, PH02Gene16904, PH02Gene41177, PH02Gene46775

RNA processing > RNA surveillance > mRNA deadenylation-dependent decay > exoribonuclease (SOV) (2):
- PH02Gene06487
- PH02Gene00991
